Organism: Rattus norvegicus (translated from human by orthology)

Regulation collected from pathway and interaction resources:
Cdk2 acts on [this gene product] [BioGRID, HINT, HPRD, PhosphoPoint; PMID 12839962, 16951407, 19622356, 28666995, 34039995, 11980914]

Target: Spdya
Identifier: Q8R496
Protein name: Speedy protein A